MapMan bin: Solute transport > carrier-mediated transport > IT superfamily
Species: Arabidopsis thaliana
Database: MapMan bin assignment (Mercator4 X4, Ensembl Plants 39)
Identifier: 24.2.7
Parent bin: Solute transport > carrier-mediated transport
Child terms with annotated genes: Solute transport > carrier-mediated transport > IT superfamily > DASS family (2); Solute transport > carrier-mediated transport > IT superfamily > putative silicon efflux transporter (LSI2-type) (1); Solute transport > carrier-mediated transport > IT superfamily > proton:sodium cation antiporter (NHD-type) (1); Solute transport > carrier-mediated transport > IT superfamily > phosphate transporter (PHO-type) (9)

Solute transport > carrier-mediated transport > IT superfamily > DASS family (2):
- DiT1 (dicarboxylate transporter 1)
- DiT2.2 (dicarboxylate transporter 2.2)

Solute transport > carrier-mediated transport > IT superfamily > putative silicon efflux transporter (LSI2-type) (1):
AT1G02260

Solute transport > carrier-mediated transport > IT superfamily > proton:sodium cation antiporter (NHD-type) (1):
- NHD2 (Na+/H+ antiporter 2)

Solute transport > carrier-mediated transport > IT superfamily > phosphate transporter (PHO-type) (9):
- PHO1;H1 (EXS (ERD1/XPR1/SYG1) family protein)
- AT1G35350 (EXS (ERD1/XPR1/SYG1) family protein)
- AT2G03240 (EXS (ERD1/XPR1/SYG1) family protein)
- AT1G26730 (EXS (ERD1/XPR1/SYG1) family protein)
- SHB1 (EXS (ERD1/XPR1/SYG1) family protein)
- AT2G03250 (EXS (ERD1/XPR1/SYG1) family protein)
- AT1G69480 (EXS (ERD1/XPR1/SYG1) family protein)
- AT2G03260 (EXS (ERD1/XPR1/SYG1) family protein)
- AT3G29060 (EXS (ERD1/XPR1/SYG1) family protein)
